Predicted complex FAM13A-KNDC1-PLEKHA5-PPP2R3B and others
Organism: Homo sapiens
Complex Portal accession: CPX-18359

Components:
- FAM13A (Protein FAM13A, UniProt O94988)
- TYK2 (Non-receptor tyrosine-protein kinase TYK2, UniProt P29597)
- KNDC1 (Kinase non-catalytic C-lobe domain-containing protein 1, UniProt Q76NI1)
- PLEKHA5 (Pleckstrin homology domain-containing family A member 5, UniProt Q9HAU0)
- TBCCD1 (TBCC domain-containing protein 1, UniProt Q9NVR7)
- PPP2R3B (Serine/threonine-protein phosphatase 2A regulatory subunit B'' subunit beta, UniProt Q9Y5P8)

hu.MAP: huMAP3_10682.1
Evidence: machine learning method evidence used in automatic assertion (ECO:0008004)